Cellular respiration > oxidative phosphorylation > cytochrome c oxidase complex > accessory assembly components > component COX17
Zea mays, MapMan bin assignment (PLAZA 5.0)

Identifier: 2.4.5.2.5
Parent bin: Cellular respiration > oxidative phosphorylation > cytochrome c oxidase complex > accessory assembly components

Genes assigned to this bin (1):
- Zm00001eb312990
